MapMan bin: RNA biosynthesis > DNA-binding transcriptional regulation > basic DNA-binding domain > basic helix-loop-helix (bHLH) domain > bHLH transcription factor *(P1R1)
Species: Solanum tuberosum
Database: MapMan bin assignment (Mercator4 v7, UniTato)
Identifier: 14.5.1.2.30
Parent bin: RNA biosynthesis > DNA-binding transcriptional regulation > basic DNA-binding domain > basic helix-loop-helix (bHLH) domain

Genes assigned to this bin (1):
- Soltu.DM.07G001420
